Organism: Macrostomum lignano. Proteins placed by automatic annotation (unreviewed entries).

Sub-pathway: L-methionine from L-homocysteine (MetH route)
Step 1 of 1: methionine synthase (EC 2.1.1.13). Genes: A0A1I8H6F3, A0A1I8JII1, A0A1I8JM16
  (6S)-5-methyl-5,6,7,8-tetrahydrofolate + L-homocysteine = (6S)-5,6,7,8-tetrahydrofolate + L-methionine [RHEA:11172]

Not placed at a step:
Other members. Genes: A0A1I8G173, A0A1I8G1U6, A0A1I8H270, A0A1I8ICD5, A0A1I8INL1, A0A1I8IR30, A0A1I8JHY2, A0A1I8JSD9, BOX15_Mlig013806g1 (A0A267DJX2), BOX15_Mlig004521g1 (A0A267DV89), BOX15_Mlig014788g2 (A0A267GFA3), BOX15_Mlig031806g1 (A0A267GJ60), BOX15_Mlig026652g1 (A0A267GJ83), BOX15_Mlig024130g2 (A0A267GLU6), BOX15_Mlig013806g2 (A0A267H105)

Pathway: L-methionine biosynthesis via de novo pathway (amino-acid biosynthesis) in Macrostomum lignano.
